L-valine biosynthesis in Acidithiobacillus caldus ATCC 51756

Class: Amino-acid biosynthesis. Proteins placed by automatic annotation (unreviewed entries).

Sub-pathway: L-valine from pyruvate
Step 1 of 4: acetolactate synthase (EC 2.2.1.6). Genes: Acaty_c1516 (A0A059ZZD6), Acaty_c1517 (A0A059ZZP6)
  2 pyruvate + H(+) = (2S)-2-acetolactate + CO2 [RHEA:25249]
Step 2 of 4: ketol-acid reductoisomerase (NADP(+)) (EC 1.1.1.86); ketol-acid reductoisomerase [NAD(P)(+)] (EC 1.1.1.383). Genes: ilvC (Acaty_c1515, A0A059ZUV1)
  (2R)-2,3-dihydroxy-3-methylbutanoate + NADP(+) = (2S)-2-acetolactate + NADPH + H(+) [RHEA:22068]
  (2R,3R)-2,3-dihydroxy-3-methylpentanoate + NADP(+) = (S)-2-ethyl-2-hydroxy-3-oxobutanoate + NADPH + H(+) [RHEA:13493]
Step 3 of 4: dihydroxy-acid dehydratase (EC 4.2.1.9). Genes: ilvD (Acaty_c0799, A0A059ZXH2)
  (2R,3R)-2,3-dihydroxy-3-methylpentanoate = (S)-3-methyl-2-oxopentanoate + H2O [RHEA:27694]
  (2R)-2,3-dihydroxy-3-methylbutanoate = 3-methyl-2-oxobutanoate + H2O [RHEA:24809]
Step 4 of 4: branched-chain-amino-acid transaminase (EC 2.6.1.42). Genes: ilvE (Acaty_c1957, A0A059ZW69)
  L-valine + 2-oxoglutarate = 3-methyl-2-oxobutanoate + L-glutamate [RHEA:24813]
  L-leucine + 2-oxoglutarate = 4-methyl-2-oxopentanoate + L-glutamate [RHEA:18321]
  L-isoleucine + 2-oxoglutarate = (S)-3-methyl-2-oxopentanoate + L-glutamate [RHEA:24801]
